A KEGG organism pathway
Organism: Pseudopedobacter saltans (Prokaryotes > Bacteria > Bacteroidota > Pseudopedobacter)
Genes are placed on KEGG's reference pathway by orthology. The organism may not use every step.

[Reaction sequence 1]
(1) D-Glucose 1-phosphate => dTDP-glucose. dTTP + D-Glucose 1-phosphate <=> Diphosphate + dTDP-glucose (R02328, EC 2.7.7.24). Catalysed by glucose-1-phosphate thymidylyltransferase: Pedsa_3224.
(2) dTDP-glucose => dTDP-4-oxo-6-deoxy-D-glucose. dTDP-glucose <=> dTDP-4-oxo-6-deoxy-D-glucose + H2O (R06513, EC 4.2.1.46). Catalysed by dTDP-glucose 4,6-dehydratase: Pedsa_3846, Pedsa_3848.
(3) dTDP-4-oxo-6-deoxy-D-glucose <=> dTDP-4-dehydro-beta-L-rhamnose (R06514, EC 5.1.3.13). Catalysed by dTDP-4-dehydrorhamnose 3,5-epimerase: Pedsa_2609.
(4) dTDP-4-dehydro-beta-L-rhamnose => dTDP-L-rhamnose. dTDP-L-rhamnose + NADP+ <=> dTDP-4-dehydro-beta-L-rhamnose + NADPH + H+ (R02777, EC 1.1.1.133). Catalysed by dTDP-4-dehydrorhamnose reductase: Pedsa_2343.

[Further reactions]
  D-Glucose 1-phosphate <=> D-Glucose 6-phosphate (R08639, EC 5.4.2.2). Catalysed by phosphoglucomutase: Pedsa_1482.
  1D-myo-Inositol 3-phosphate => myo-Inositol. 1D-myo-Inositol 3-phosphate + H2O <=> myo-Inositol + Orthophosphate (R01187, EC 3.1.3.25). Catalysed by myo-inositol-1(or 4)-monophosphatase: Pedsa_0926.
  myo-Inositol => 2,4,6/3,5-Pentahydroxycyclohexanone. myo-Inositol + NAD+ <=> 2,4,6/3,5-Pentahydroxycyclohexanone + NADH + H+ (R01183, EC 1.1.1.18). Catalysed by myo-inositol 2-dehydrogenase / D-chiro-inositol 1-dehydrogenase: Pedsa_1444.
  D-Glucose => D-Glucose 6-phosphate. ATP + D-Glucose <=> ADP + D-Glucose 6-phosphate (R00299, EC 2.7.1.2). Catalysed by glucokinase: Pedsa_1808.

[Compounds on the reference map, across all species]
D-Glucose; D-Glucose 6-phosphate; D-Glucose 1-phosphate; myo-Inositol; Streptomycin; dTDP-4-dehydro-beta-L-rhamnose; 2,4,6/3,5-Pentahydroxycyclohexanone; dTDP-glucose; Streptidine 6-phosphate; Streptomycin 6-phosphate; 1-Amino-1-deoxy-scyllo-inositol; Dihydrostreptomycin 6-phosphate; 1-Amino-1-deoxy-scyllo-inositol 4-phosphate; 1-Guanidino-1-deoxy-scyllo-inositol 4-phosphate; 1D-1-Guanidino-3-amino-1,3-dideoxy-scyllo-inositol; dTDP-L-rhamnose; dTDP-L-dihydrostreptose; 1D-myo-Inositol 3-phosphate; 1-Guanidino-1-deoxy-scyllo-inositol; 1D-1-Guanidino-1-deoxy-3-dehydro-scyllo-inositol; O-(1->4)-alpha-L-Dihydrostreptosyl-streptidine 6-phosphate; NDP-N-methyl-L-glucosamine; N1-Amidinostreptamine 6-phosphate; dTDP-4-oxo-6-deoxy-D-glucose

Name of this pathway: Streptomycin biosynthesis - Pseudopedobacter saltans
KEGG pathway psn00521
Class: Metabolism > Biosynthesis of other secondary metabolites

Streptomycin is an aminocyclitol-aminoglycoside antibiotic produced by Streptomyces griseus. Streptomycin consists of aminocyclitol (streptidine), 6-deoxyhexose (streptose), and N-methyl-L-glucosamine moieties, which are formed by independent biosynthetic pathways. All of the moieties are derived from D-glucose. The streptidine moiety is synthesized via myo-inositol, which is then oxidized at C-1 and transaminated to give scyllo-inosamine. After phosphorylation, the compound is transamidinated by arginine. The same procedure is repeated at the C-3 position. The streptose moiety is made from D-glucose via a dTDP-glucose pathway. The exact biosynthetic route for the N-methyl-L-glucosamine moiety is unknown, though the biosynthetic gene cluster have been proposed.

[Modules complete in this genome]
  dTDP-L-Rha biosynthesis, Glc-1P => dTDP-L-Rha (M00793)

[Related pathways]
  Polyketide sugar unit biosynthesis
